AMP biosynthesis via de novo pathway in Desulfoluna butyratoxydans

Class: Purine metabolism. Proteins placed by automatic annotation (unreviewed entries).

Sub-pathway: AMP from IMP
Step 1 of 2: adenylosuccinate synthase (EC 6.3.4.4). Genes: purA (MSL71_45470, A0A4U8YRE3)
  IMP + L-aspartate + GTP = N(6)-(1,2-dicarboxyethyl)-AMP + GDP + phosphate + 2 H(+) [RHEA:15753]
Step 2 of 2: adenylosuccinate lyase (EC 4.3.2.2). Genes: MSL71_38820 (A0A4U8YSA2)
  N(6)-(1,2-dicarboxyethyl)-AMP = fumarate + AMP [RHEA:16853]
  (2S)-2-[5-amino-1-(5-phospho-beta-D-ribosyl)imidazole-4-carboxamido]succinate = 5-amino-1-(5-phospho-beta-D-ribosyl)imidazole-4-carboxamide + fumarate [RHEA:23920]
